Pathway: Arachidonic acid metabolism - Penicillium psychrofluorescens
KEGG pathway ppsf00590
Organism: Penicillium psychrofluorescens (Eukaryotes > Fungi > Ascomycetes > Eurotiomycetes)
Projected from a reference pathway through KEGG orthologs, so not all of it need apply to this organism.
Only part of this genome's gene assignments is listed here.
Class: Metabolism > Lipid metabolism

Reactions
Phosphatidylcholine <=> Arachidonate. Phosphatidylcholine + H2O <=> 1-Acyl-sn-glycero-3-phosphocholine + Arachidonate (R01317, EC 3.1.1.4). Catalysed by TAG lipase / steryl ester hydrolase / phospholipase A2 / LPA acyltransferase: PFLUO_LOCUS7952 (300794176); cytosolic phospholipase A2: PFLUO_LOCUS4020 (300789810).
Leukotriene A4 => Leukotriene B4. Leukotriene A4 + H2O <=> Leukotriene B4 (R03057, EC 3.3.2.6). Catalysed by leukotriene-A4 hydrolase: PFLUO_LOCUS9172 (300795532).
14,15-EET => 14,15-DHET. 14,15-EET + H2O <=> 14,15-DHET (R07108, EC 3.3.2.10). Catalysed by soluble epoxide hydrolase / lipid-phosphate phosphatase: PFLUO_LOCUS8238 (300794494).
11,12-EET => 11,12-DHET. 11,12-EET + H2O <=> 11,12-DHET (R07109, EC 3.3.2.10). Catalysed by soluble epoxide hydrolase / lipid-phosphate phosphatase: PFLUO_LOCUS8238.
8,9-EET => 8,9-DHET. 8,9-EET + H2O <=> 8,9-DHET (R07110, EC 3.3.2.10). Catalysed by soluble epoxide hydrolase / lipid-phosphate phosphatase: PFLUO_LOCUS8238.
5,6-EET => 5,6-DHET. 5,6-EET + H2O <=> 5,6-DHET (R07111, EC 3.3.2.10). Catalysed by soluble epoxide hydrolase / lipid-phosphate phosphatase: PFLUO_LOCUS8238.
